FAD biosynthesis in Motiliproteus coralliicola

Class: Cofactor biosynthesis. Proteins placed by automatic annotation (unreviewed entries).

Sub-pathway: FAD from FMN
Step 1 of 1: FAD synthase (EC 2.7.7.2); riboflavin kinase (EC 2.7.1.26). Genes: DV711_17755 (A0A369WB15)
  FMN + ATP + H(+) = FAD + diphosphate [RHEA:17237]
  riboflavin + ATP = FMN + ADP + H(+) [RHEA:14357]
